NP+001008301
Organism: Rattus norvegicus (translated from human by orthology)
Identifier: NP_001008301

Regulation collected from pathway and interaction resources:
Phosphorylation at Ser436 by F7FJ32 [HPRD, KEA, PhosphoSite, REACH, SIGNOR, dbPTM, phosphoELM; PMID 17570479, 15677482, 15328345, 18691976, 19413330]; Prkaca [HPRD, PhosphoSite, SIGNOR, phosphoELM; PMID 15328345]; Prkx [HPRD, PhosphoSite, phosphoELM]; Sgk2 [HPRD, PhosphoSite, phosphoELM]; Sgk3 [HPRD, PhosphoSite, phosphoELM]
Phosphorylation at Ser437 by Wnk1 [dbPTM; PMID 18669648, 18691976, 20525693]